Phospholipid metabolism in Billgrantia montanilacus

Class: Lipid metabolism. Proteins placed by automatic annotation (unreviewed entries).

Member: acyl phosphate:glycerol-3-phosphate acyltransferase (EC 2.3.1.275). Genes: plsY (DU505_16650, A0A368TTY5)
  an acyl phosphate + sn-glycerol 3-phosphate = a 1-acyl-sn-glycero-3-phosphate + phosphate [RHEA:34075]
Member: phosphate acyltransferase (EC 2.3.1.274). Genes: plsX (DU505_15665, A0A368TXP9)
  a fatty acyl-[ACP] + phosphate = an acyl phosphate + holo-[ACP] [RHEA:42292]
